Path2Models BMID000000142377: Phosphonate and phosphinate metabolism
Organism: Encephalitozoon intestinalis (strain ATCC 50506)
1 reaction and 1 gene.
The model assigns no subsystems; reactions are grouped by the KEGG pathway of their KEGG reaction, so a group may be only a fragment of its pathway. Arrows are two-way because the pipeline did not curate directions.

reaction | equation | compartment | EC | gene rule | PMID
MNXR55321_i: CTP:ethanolamine-phosphate cytidylyltransferase | H(+) + diphosphate(3-) + CMP-2-aminoethylphosphonate <=> (2-aminoethyl)phosphonic acid zwitterion + CTP(3-) | intracellular | 2.7.7.14 | Eint_110740 | -